Predicted complex CCDC90B-MCUR1-WBP2
Organism: Homo sapiens
Complex Portal accession: CPX-12779

Components:
WBP2 (WW domain-binding protein 2, UniProt Q969T9)
MCUR1 (Mitochondrial calcium uniporter regulator 1, UniProt Q96AQ8)
CCDC90B (Coiled-coil domain-containing protein 90B, mitochondrial, UniProt Q9GZT6)

hu.MAP: huMAP3_14905.1
Evidence: machine learning method evidence used in automatic assertion (ECO:0008004)